# Phytohormone action > signalling peptides > NCRP (non-cysteine-rich-peptide) category > CLE-peptide activity > CLE-precursor polypeptide

Organism: Punica granatum
Source: MapMan bin assignment (PLAZA 5.0)

Genes assigned to this bin (7):
- PGR004G2405
- PGR044G2006
- PGR083G1219
- PGR102G1405
- PGR119G0489
- PGR119G1376
- PGR119G1993

Identifier: 11.10.1.10.1
Parent bin: Phytohormone action > signalling peptides > NCRP (non-cysteine-rich-peptide) category > CLE-peptide activity
